Organism: Blastococcus saxobsidens. Proteins placed by automatic annotation (unreviewed entries).

Other members. Genes: efp (BKA19_1149, A0A4Q7Y5S9)

Pathway: polypeptide chain elongation (protein biosynthesis) in Blastococcus saxobsidens.
